A KEGG organism pathway
Organism: Mannheimia haemolytica USDA-ARS-USMARC-183 (Prokaryotes > Bacteria > other Gammaproteobacteria > Mannheimia)
Projected from a reference pathway through KEGG orthologs, so not all of it need apply to this organism.

[Genes]
D650_5010: D-alanine--D-alanine ligase [K01921; EC 6.3.2.4]
alr (D650_7810): alanine racemase [K01775; EC 5.1.1.1]
D650_5070: UDP-N-acetylmuramoyl-tripeptide--D-alanyl-D-alanine ligase [K01929; EC 6.3.2.10]
D650_5060: phospho-N-acetylmuramoyl-pentapeptide-transferase [K01000; EC 2.7.8.13]
murG (D650_5030): undecaprenyldiphospho-muramoylpentapeptide beta-N-acetylglucosaminyltransferase [K02563; EC 2.4.1.227]

Name of this pathway: Vancomycin resistance - Mannheimia haemolytica USDA-ARS-USMARC-183
KEGG pathway mhq01502
Class: Human Diseases > Drug resistance: antimicrobial

Vancomycin (VCM) is a glycopeptide antibiotic agent that inhibits the synthesis of peptidolgycan in the production of bacterial cell walls. It is active in most Gram-positive bacteria and acts by binding to the D-Ala-D-Ala C-terminus of pentapeptide, thus blocking the addition of subunits to the peptidoglycan backbone. The resistance to VCM was first described among enterococci in the late 1980s in Europe. Subsequently, vancomycin-resistant enteococci (VRE) have been observed in many countries. The genes encoding resistance are carried on plasmids that can tranfer themselves from cell to cell and on tranponsons that can jump from plamids to the chromosome. Up to now, at least six resistance operon types are characterized, namely VanA, VanB, VanC, VanD, VanE and VanG. The VanA and VanB operons are detected on plasmids or in the chromosome, whereas the rest are found in the chromosome. In addition, Streptomyces, which is non-pathogenic, non-glycopeptide-producing actinomycete, also shows high-level resistance to VCM. In Streptomyces, novel genes (vanK and vanJ) are characterized with no counterparts found in the resistance clusters of pathogenic bacteria. The expression of vancomycin resistance pathway is induced by the VanS-VanR two component system, and D-Ala-D-Lac or D-Ala-D-Ser dipsipeptides are formed in place of D-Ala-D-Ala dipeptide. Thus, VCM cannot bind to pentadepsipeptide[D-Lac] or pentadepsipeptide[D-Ser]. The D-Ala-D-Lac variation shows high levels of resistance to VCM, especially in VanA type, wheras the D-Ala-D-Ser variation shows low levels of resistance. The modified pepidoglycan can interact with cross-linking enzymes (PBPs), thus cell wall is successfully formed.
